Pathway: Glycerophospholipid metabolism - Levilactobacillus namurensis
KEGG pathway lna00564
Organism: Levilactobacillus namurensis (Prokaryotes > Bacteria > Bacilli > Levilactobacillus)
Genes are placed on KEGG's reference pathway by orthology. The organism may not use every step.
Class: Metabolism > Lipid metabolism

## Reactions
* Phosphatidate => CDP-diacylglycerol. CTP + Phosphatidate <=> Diphosphate + CDP-diacylglycerol (R01799, EC 2.7.7.41). Catalysed by phosphatidate cytidylyltransferase: RIN67_07425.
* 1,2-Diacyl-sn-glycerol => Phosphatidate. ATP + 1,2-Diacyl-sn-glycerol <=> ADP + Phosphatidate (R02240, EC 2.7.1.107). Catalysed by diacylglycerol kinase (ATP): RIN67_09025.
* sn-Glycero-3-phosphocholine => sn-Glycerol 3-phosphate + Choline. sn-Glycero-3-phosphocholine + H2O <=> Choline + sn-Glycerol 3-phosphate (R01030, EC 3.1.4.46). Catalysed by glycerophosphoryl diester phosphodiesterase: RIN67_01190, RIN67_04810, RIN67_11990.
* sn-Glycerol 3-phosphate <=> Glycerone phosphate. sn-Glycerol 3-phosphate + NAD+ <=> Glycerone phosphate + NADH + H+ (R00842, EC 1.1.1.94). Catalysed by glycerol-3-phosphate dehydrogenase (NAD(P)+): RIN67_09820.
* 1-Acyl-sn-glycerol 3-phosphate => Phosphatidate. Phosphatidate + CoA <=> 1-Acyl-sn-glycerol 3-phosphate + Acyl-CoA (R02241, EC 2.3.1.51). Catalysed by 1-acyl-sn-glycerol-3-phosphate acyltransferase: RIN67_07480.
* sn-Glycerol 3-phosphate <=> Glycerone phosphate. sn-Glycerol 3-phosphate + NADP+ <=> Glycerone phosphate + NADPH + H+ (R00844, EC 1.1.1.94). Catalysed by glycerol-3-phosphate dehydrogenase (NAD(P)+): RIN67_09820.
* sn-Glycerol 3-phosphate => CDP-glycerol. CTP + sn-Glycerol 3-phosphate <=> Diphosphate + CDP-glycerol (R00856, EC 2.7.7.39). Catalysed by glycerol-3-phosphate cytidylyltransferase: tagD (RIN67_08815).
* sn-Glycerol 3-phosphate => 1-Acyl-sn-glycerol 3-phosphate. Acyl phosphate + sn-Glycerol 3-phosphate <=> 1-Acyl-sn-glycerol 3-phosphate + Orthophosphate (R12241, EC 2.3.1.275). Catalysed by acyl phosphate:glycerol-3-phosphate acyltransferase: plsY (RIN67_06800).
* sn-Glycero-3-phosphoethanolamine => Ethanolamine + sn-Glycerol 3-phosphate. sn-Glycero-3-phosphoethanolamine + H2O <=> Ethanolamine + sn-Glycerol 3-phosphate (R01470, EC 3.1.4.46). Catalysed by glycerophosphoryl diester phosphodiesterase: RIN67_01190, RIN67_04810, RIN67_11990.
* CDP-diacylglycerol => Phosphatidylglycerophosphate. CDP-diacylglycerol + sn-Glycerol 3-phosphate <=> CMP + Phosphatidylglycerophosphate (R01801, EC 2.7.8.5). Catalysed by CDP-diacylglycerol---glycerol-3-phosphate 3-phosphatidyltransferase: pgsA (RIN67_04945).
* Phosphatidylglycerophosphate => Phosphatidylglycerol. Phosphatidylglycerophosphate + H2O <=> Phosphatidylglycerol + Orthophosphate (R02029, EC 3.1.3.27). Catalysed by phosphatidylglycerophosphatase: RIN67_05535.
* Phosphatidylglycerol => Cardiolipin. 2 Phosphatidylglycerol <=> Cardiolipin + Glycerol (R07390, EC 2.7.8.-). Catalysed by cardiolipin synthase A/B: cls (RIN67_00745).
